Pathway: O-Antigen nucleotide sugar biosynthesis - Granulicatella elegans
KEGG pathway geg00541
Organism: Granulicatella elegans (Prokaryotes > Bacteria > Bacilli > Granulicatella)
Genes are placed on KEGG's reference pathway by orthology. The organism may not use every step.
Class: Metabolism > Glycan biosynthesis and metabolism

Reactions
- UDP-N-acetyl-alpha-D-glucosamine => UDP-2-acetamido-4-dehydro-2,6-dideoxyglucose. UDP-N-acetyl-alpha-D-glucosamine <=> UDP-2-acetamido-4-dehydro-2,6-dideoxyglucose + H2O (R10266, EC 4.2.1.135). Catalysed by UDP-N-acetylglucosamine 4,6-dehydratase: LK443_06685.
- D-Glucose 1-phosphate <=> UDP-glucose. UTP + D-Glucose 1-phosphate <=> Diphosphate + UDP-glucose (R00289, EC 2.7.7.9). Catalysed by UTP--glucose-1-phosphate uridylyltransferase: galU (LK443_04820).
- N-Acetyl-alpha-D-glucosamine 1-phosphate => UDP-N-acetyl-alpha-D-glucosamine. UTP + N-Acetyl-alpha-D-glucosamine 1-phosphate <=> Diphosphate + UDP-N-acetyl-alpha-D-glucosamine (R00416, EC 2.7.7.23). Catalysed by bifunctional UDP-N-acetylglucosamine pyrophosphorylase / glucosamine-1-phosphate N-acetyltransferase: glmU (LK443_00880).

Other genes on the map
- galE (LK443_00575): UDP-glucose 4-epimerase GalE [K01784; EC 5.1.3.2]
- manA (LK443_00885): mannose-6-phosphate isomerase, class I [K01809; EC 5.3.1.8]

Modules complete in this genome
- UDP-D-FucNAc4N biosynthesis, UDP-GlcNAc => UDP-D-FucNAc4N (M01037)
